DTTP biosynthesis in Atopobium deltae

Class: Pyrimidine metabolism. Proteins placed by automatic annotation (unreviewed entries).

Member: thymidylate synthase (EC 2.1.1.45). Genes: thyA (HMPREF3192_00794, A0A133XUS3)
  dUMP + (6R)-5,10-methylene-5,6,7,8-tetrahydrofolate = 7,8-dihydrofolate + dTMP [RHEA:12104]
